Pathway: Mismatch repair - Pseudovibrio sp. FO-BEG1
KEGG pathway psf03430
Organism: Pseudovibrio sp. FO-BEG1 (Prokaryotes > Bacteria > Alphaproteobacteria > Pseudovibrio)
Derived from the reference map by orthology, which does not show that the pathway is active here.
Class: Genetic Information Processing > Replication and repair

Genes
PSE_0332: DNA mismatch repair protein MutS, type 1 [K03555]
mutL (PSE_1508): DNA mismatch repair protein mutL [K03572]
PSE_3927: pathogenesis-related protein [K03657; EC 5.6.2.4]
PSE_4251: DNA helicase, UvrD/REP type [K03657; EC 5.6.2.4]
PSE_1431: exodeoxyribonuclease VII large subunit [K03601; EC 3.1.11.6]
PSE_1659: Exonuclease VII, small subunit [K03602; EC 3.1.11.6]
PSE_3531: Bacterial RecJ exonuclease [K07462; EC 3.1.-.-]
PSE_3223: Single-strand DNA-binding protein [K03111]
PSE_3413: DNA polymerase III, alpha subunit [K02337; EC 2.7.7.7]
PSE_0410: DNA polymerase III, beta chain [K02338; EC 2.7.7.7]
PSE_0596: DNA polymerase III subunits gamma and tau [K02343; EC 2.7.7.7]
PSE_0295: DNA polymerase III subunit delta [K02340; EC 2.7.7.7]
PSE_3143: DNA polymerase III, delta prime subunit [K02341; EC 2.7.7.7]
PSE_0317: DNA polymerase 3, epsilon subunit [K02342; EC 2.7.7.7]
PSE_3105: exonuclease, DNA polymerase III, epsilon subunit family protein [K02342; EC 2.7.7.7]
PSE_4255: NAD-dependent DNA ligase [K01972; EC 6.5.1.2]
